Organism: Pontiella desulfatans. Proteins placed by automatic annotation (unreviewed entries).

Sub-pathway: AMP from IMP
Step 1 of 2: adenylosuccinate synthase (EC 6.3.4.4). Genes: purA (PDESU_00859, A0A6C2TX99)
  IMP + L-aspartate + GTP = N(6)-(1,2-dicarboxyethyl)-AMP + GDP + phosphate + 2 H(+) [RHEA:15753]
Step 2 of 2: adenylosuccinate lyase (EC 4.3.2.2). Genes: purB (PDESU_04613, A0A6C2U872)
  (2S)-2-[5-amino-1-(5-phospho-beta-D-ribosyl)imidazole-4-carboxamido]succinate = 5-amino-1-(5-phospho-beta-D-ribosyl)imidazole-4-carboxamide + fumarate [RHEA:23920]
  N(6)-(1,2-dicarboxyethyl)-AMP = fumarate + AMP [RHEA:16853]

Pathway: AMP biosynthesis via de novo pathway (purine metabolism) in Pontiella desulfatans.
